MapMan bin: Cell wall organisation > lignin > monolignol biosynthesis > caffeoyl shikimate esterase (CSE)
Species: Panicum hallii
Database: MapMan bin assignment (PLAZA 5.0)
Identifier: 21.6.1.3
Parent bin: Cell wall organisation > lignin > monolignol biosynthesis

Genes assigned to this bin (1):
- Pahal.1G082200
